Organism: Homo sapiens

Components:
- AMY2A (Pancreatic alpha-amylase, UniProt P04746)
- AMY2B (Alpha-amylase 2B, UniProt P19961)

hu.MAP: huMAP3_12812.1
Evidence: machine learning method evidence used in automatic assertion (ECO:0008004)

Complex: Predicted complex AMY2A-AMY2B
Complex Portal accession: CPX-12304